EMBL GEMs Nonlabens sediminis NBRC 100970: Alternate Carbon Metabolism
Organism: Nonlabens sediminis NBRC 100970
57 reactions and 34 genes.
The model file names no subsystems; reactions are grouped by the subsystem or pathway that their identifiers have in BiGG, VMH, KEGG or MetaCyc, so a group may be only a fragment of its pathway.

- D-Ribulose 5-phosphate <-> D-Arabinose 5-phosphate in the cytosol. Arabinose-5-phosphate isomerase (EC 5.3.1.13), encoded by WP_085774910.1.
- 1,4-alpha-D-glucan -> Maltohexaose in the periplasm. Alpha-amylase (periplasm), encoded by WP_085775257.1 or WP_085775700.1.
- N-acetylmuramate 6-phosphate + H2O -> N-Acetyl-D-glucosamine 6-phosphate + D-Lactate in the cytosol. N-acetylmuramate 6-phosphate hydrolase (EC 4.2.1.126), encoded by WP_085774566.1.
- N-Acetyl-D-glucosamine 6-phosphate + H2O -> Acetate + D-Glucosamine 6-phosphate in the cytosol. N-acetylglucosamine-6-phosphate deacetylase (EC 3.5.1.25), encoded by WP_085774459.1.
- N-Acetyl-D-mannosamine 6-phosphate <-> N-Acetyl-D-glucosamine 6-phosphate in the cytosol. N-acetylmannosamine 6-phosphate epimerase (EC 5.1.3.9), no gene assigned.
- D-Glyceraldehyde + H+ + Nicotinamide adenine dinucleotide - reduced <-> Glycerol + Nicotinamide adenine dinucleotide in the cytosol. Alcohol dehydrogenase (glycerol) (EC 1.1.1.72), no gene assigned.
- Nicotinamide adenine dinucleotide + Butanol <-> Butanal + H+ + Nicotinamide adenine dinucleotide - reduced in the cytosol. Alcohol dehydrogenase (butanol) (EC 1.1.1, 1.1.1.-), no gene assigned.
- Butanal + H2O + Nicotinamide adenine dinucleotide -> Butyrate (n-C4:0) + 2 H+ + Nicotinamide adenine dinucleotide - reduced in the cytosol. Aldehyde dehydrogenase (butanal, NAD), encoded by WP_085774170.1.
- Acetaldehyde + H2O + Nicotinamide adenine dinucleotide -> Acetate + 2 H+ + Nicotinamide adenine dinucleotide - reduced in the cytosol. Aldehyde dehydrogenase (acetaldehyde, NAD) (EC 1.2.1.5), encoded by WP_042278514.1 or WP_060523543.1 or WP_085774170.1 or WP_085774749.1.
- Acetaldehyde + H2O + Nicotinamide adenine dinucleotide phosphate -> Acetate + 2 H+ + Nicotinamide adenine dinucleotide phosphate - reduced in the cytosol. Aldehyde dehydrogenase (acetaldehyde, NADP) (EC 1.2.1.5), encoded by WP_042278514.1.
- H2O + Nicotinamide adenine dinucleotide phosphate + Propanal -> 2 H+ + Nicotinamide adenine dinucleotide phosphate - reduced + Propionate (n-C3:0) in the cytosol. Aldehyde dehydrogenase (propanal, NADP), encoded by WP_042278514.1.
- ATP + Coenzyme A + Propionate (n-C3:0) -> ADP + Phosphate + Propanoyl-CoA in the cytosol. Acetate-CoA ligase (ADP-forming) (EC 6.2.1.13), encoded by WP_085774235.1.
- 2-Oxobutanoate + Coenzyme A + Ferredoxin (oxidized form 4:2) <-> CO2 + H+ + Propanoyl-CoA + Ferredoxin (reduced form 4:2) in the cytosol. Pyruvate synthase, no gene assigned.
- 4-Methyl-2-oxopentanoate + Coenzyme A + Ferredoxin (oxidized form 4:2) <-> CO2 + H+ + Isovaleryl-CoA + Ferredoxin (reduced form 4:2) in the cytosol. 4-methyl-2-oxopentaoate dehydrogenase (ferredoxin), no gene assigned.
- (S)-3-Methyl-2-oxopentanoate + Coenzyme A + Ferredoxin (oxidized form 4:2) <-> CO2 + H+ + 2-Methylbutanoyl-CoA + Ferredoxin (reduced form 4:2) in the cytosol. 3-methyl-2-oxopentanoate dehydrogenase (ferredoxin), no gene assigned.
- Succinyl-CoA + 3-Methylbutanoic acid <-> Succinate + Isovaleryl-CoA in the cytosol. 3-oxoacid CoA-transferase (Succinyl-CoA: 3-methylbutanoate), no gene assigned.
- Allantoate + 2 H+ + 2 H2O -> CO2 + 2 Ammonium + (-)-Ureidoglycolate in the cytosol. Allantoate amidohydrolase (EC 3.5.3.9), no gene assigned.
- N-Acetyl-D-mannosamine + ATP -> N-Acetyl-D-mannosamine 6-phosphate + ADP + H+ in the cytosol. N-acetyl-D-mannosamine kinase (EC 2.7.1.60), no gene assigned.
- D Arabinose <-> D-Ribulose in the cytosol. L-fucose isomerase (EC 5.3.1.3), encoded by WP_085775733.1.
- H2O + Cyclic diguanosine monophosphate -> H+ + 5-Phosphoguanylyl(3->5)guanosine in the cytosol. 3,5-cyclic-nucleotide phosphodiesterase, encoded by WP_042279068.1 or WP_085774236.1 or WP_085774820.1.
- 2,4-Dihydroxyhept-2-enedioate -> Pyruvate + Succinic semialdehyde in the cytosol. 2,4-dihydroxyhept-2-ene-1,7-dioic acid aldolase (EC 4.1.2.52), no gene assigned.
- D-tartrate -> H2O + Oxaloacetate in the cytosol. D(-)-tartrate dehydratase (EC 4.2.1.81), encoded by WP_042277355.1.
- Glycerol 3-phosphate + Nicotinamide adenine dinucleotide phosphate <-> Dihydroxyacetone phosphate + H+ + Nicotinamide adenine dinucleotide phosphate - reduced in the cytosol. Glycerol-3-phosphate dehydrogenase (NADP) (EC 1.1.1.94), encoded by WP_042276887.1.
- D-Tagatose 1,6-biphosphate <-> Dihydroxyacetone phosphate + Glyceraldehyde 3-phosphate in the cytosol. Tagatose-bisphosphate aldolase (EC 4.1.2.40), no gene assigned.
- ATP + D-Galactose <-> ADP + Alpha-D-Galactose 1-phosphate + H+ in the cytosol. Galactokinase (EC 2.7.1.6), no gene assigned.
- Alpha-D-Galactose 1-phosphate + UDPglucose <-> D-Glucose 1-phosphate + UDPgalactose in the cytosol. UDPglucose--hexose-1-phosphate uridylyltransferase (EC 2.7.7.12), no gene assigned.
- Maltopentaose + Phosphate <-> D-Glucose 1-phosphate + Maltotetraose in the cytosol. Maltodextrin phosphorylase (maltopentaose) (EC 2.4.1.1), no gene assigned.
- Maltohexaose + Phosphate <-> D-Glucose 1-phosphate + Maltopentaose in the cytosol. Maltodextrin phosphorylase (maltohexaose) (EC 2.4.1.1), no gene assigned.
- D-Glucose 1-phosphate <-> D-Glucose 6-phosphate in the cytosol. Phosphoglucomutase (EC 5.4.2.5), encoded by WP_085775246.1.
- H2O + Maltotetraose -> D-Glucose + Maltotriose in the cytosol. Maltodextrin glucosidase (maltotetraose), encoded by WP_085775256.1.
- D-Glucose <-> D-Fructose in the cytosol. Xylose isomerase (EC 5.3.1.5), no gene assigned.
- ATP + D-Fructose -> ADP + D-Fructose 6-phosphate + H+ in the cytosol. Hexokinase (D-fructose:ATP) (EC 2.7.1.4), encoded by WP_085775314.1.
- D-Mannose 6-phosphate <-> D-Fructose 6-phosphate in the cytosol. Mannose-6-phosphate isomerase (EC 5.3.1.8), encoded by WP_085775226.1.
- H2O + Maltotriose -> D-Glucose + Maltose in the cytosol. Maltodextrin glucosidase (maltotriose) (EC 3.2.1.20), encoded by WP_085775256.1.
- UDPglucose <-> UDPgalactose in the cytosol. UDPglucose 4-epimerase (EC 5.1.3.2), encoded by WP_085774137.1 or WP_085775618.1.
- Galactitol 1-phosphate + Nicotinamide adenine dinucleotide <-> H+ + Nicotinamide adenine dinucleotide - reduced + D-Tagatose 6-phosphate in the cytosol. Galactitol-1-phosphate dehydrogenase (EC 1.1.1.251, 1.1.1.), no gene assigned.
- ATP + D-Tagatose 6-phosphate -> ADP + H+ + D-Tagatose 1,6-biphosphate in the cytosol. Phosphofructokinase (EC 2.7.1.56), encoded by WP_085775028.1.
- ATP + D-Mannose -> ADP + H+ + D-Mannose 6-phosphate in the cytosol. Hexokinase (D-mannose:ATP) (EC 2.7.1.7), no gene assigned.
- D-Mannose 1-phosphate <-> D-Mannose 6-phosphate in the cytosol. Phosphomannomutase (EC 5.4.2.8), encoded by WP_060522578.1 or WP_085774396.1.
- H+ + Hydroxypyruvate + Nicotinamide adenine dinucleotide - reduced -> (R)-Glycerate + Nicotinamide adenine dinucleotide in the cytosol. Hydroxypyruvate reductase (NADH) (EC 1.1.1.81), encoded by WP_085775616.1.
- Myo-Inositol + Nicotinamide adenine dinucleotide phosphate <-> H+ + Nicotinamide adenine dinucleotide phosphate - reduced + 2-Inosose in the cytosol. Ketoinositol reductase, encoded by WP_085774549.1.
- H2O + L-Lactaldehyde + Nicotinamide adenine dinucleotide -> 2 H+ + L-Lactate + Nicotinamide adenine dinucleotide - reduced in the cytosol. Lactaldehyde dehydrogenase (EC 1.2.1.22), encoded by WP_042278514.1 or WP_085774170.1.
- H+ + L-Lactaldehyde + Nicotinamide adenine dinucleotide - reduced <-> (S)-Propane-1,2-diol + Nicotinamide adenine dinucleotide in the cytosol. Lacaldehyde reductase (S-propane-1,2-diol forming) (EC 1.1.1.77), encoded by WP_085774749.1.
- Succinyl-CoA -> (S)-Methylmalonyl-CoA in the cytosol. Methylmalonyl-CoA mutase, encoded by WP_085775677.1.
- H+ + (S)-Methylmalonyl-CoA -> CO2 + Propanoyl-CoA in the cytosol. Methylmalonyl-CoA decarboxylase (EC 4.1.1.9), no gene assigned.
- (R)-Methylmalonyl-CoA <-> (S)-Methylmalonyl-CoA in the cytosol. Methylmalonyl-CoA epimerase (EC 5.1.99.1), encoded by WP_042276616.1.
- Succinyl-CoA -> (R)-Methylmalonyl-CoA in the cytosol. Methylmalonyl-CoA mutase (EC 5.4.99.2), encoded by WP_085775677.1 or (WP_085774725.1 and WP_085775677.1).
- H2O + 2-Oxopent-4-enoate -> 4-Hydroxy-2-oxopentanoate in the cytosol. 2-oxopent-4-enoate hydratase (EC 4.2.1.80), no gene assigned.
- H+ + Nicotinamide adenine dinucleotide phosphate - reduced + O2 + Phenylacetyl-CoA -> H2O + Nicotinamide adenine dinucleotide phosphate + Ring 1,2-epoxyphenylacetyl-CoA in the cytosol. Ring 1,2-phenylacetyl-CoA epoxidase (NADPH), no gene assigned.
- Ring 1,2-epoxyphenylacetyl-CoA <-> 2-oxepin-2(3H)-ylideneacetyl-CoA in the cytosol. Ring 1,2-epoxyphenylacetyl-CoA isomerase (oxepin-CoA forming), encoded by WP_085775138.1.
- 2-oxepin-2(3H)-ylideneacetyl-CoA + 2 H2O + Nicotinamide adenine dinucleotide phosphate -> 3-oxo-5,6-dehydrosuberyl-CoA + 2 H+ + Nicotinamide adenine dinucleotide phosphate - reduced in the cytosol. Oxepin-CoA hydrolase/ 3-oxo-5,6-dehydrosuberyl-CoA semialdehyde dehydrogenase (NADP+), encoded by WP_085775128.1.
- 3-oxo-5,6-dehydrosuberyl-CoA + Coenzyme A -> 2,3-dehydroadipyl-CoA + Acetyl-CoA in the cytosol. 3-oxo-5,6-dehydrosuberyl-CoA thiolase (EC 2.3.1.223), encoded by WP_085775131.1 and WP_085775138.1.
- 2,3-dehydroadipyl-CoA + H2O <-> (3S)-3-Hydroxyadipyl-CoA in the cytosol. 2,3-dehydroadipyl-CoA hydratase (EC 4.2.1.17), no gene assigned.
- (3S)-3-Hydroxyadipyl-CoA + Nicotinamide adenine dinucleotide <-> H+ + Nicotinamide adenine dinucleotide - reduced + 3-Oxoadipyl-CoA in the cytosol. 3-hydroxyadipyl-CoA dehydrogenase (NAD+) (EC 1.1.1.35), no gene assigned.
- Acetyl-CoA + Hexanoate (n-C6:0) -> Acetate + Hexanoyl-CoA (n-C6:0CoA) in the cytosol. Acetyl-CoA:hexanoate-CoA transferase (EC 2.8.3.8), no gene assigned.
- 2-Phosphoglycolate + H2O -> Glycolate + Phosphate in the cytosol. Phosphoglycolate phosphatase (EC 3.1.3.18), encoded by WP_085774412.1.
- H2O + Alpha,alpha'-Trehalose 6-phosphate -> D-Glucose 6-phosphate + D-Glucose in the cytosol. Trehalose-6-phosphate hydrolase (EC 3.2.1.93), encoded by WP_085775257.1.